One subsystem of EMBL GEMs Psychrilyobacter atlanticus DSM 19335, a genome-scale metabolic model of Psychrilyobacter atlanticus DSM 19335: 8 reactions and 10 genes.
The model file names no subsystems; reactions are grouped by the subsystem or pathway that their identifiers have in BiGG, VMH, KEGG or MetaCyc, so a group may be only a fragment of its pathway.

1. Alanine glyoxylate aminotransferase  irreversible, EC 2.6.1.44
   L-Alanine + Glyoxylate <=> Glycine + Pyruvate  (cytosol)
   Genes: WP_037030118.1

2. Glycine hydroxymethyltransferase, reversible, EC 2.1.2.1
   L-Serine + 5,6,7,8-Tetrahydrofolate <=> Glycine + H2O + 5,10-Methylenetetrahydrofolate  (cytosol)
   Genes: WP_028855492.1 or WP_028856728.1 or WP_028857015.1

3. D-serine dehydrogenase
   NADP+ + D-Serine <=> 2-Aminomalonate semialdehyde + H+ + NADPH  (cytosol)
   Genes: WP_028856117.1

4. L-serine dehydrogenase, EC 1.1.1.276
   NADP+ + L-Serine <=> 2-Aminomalonate semialdehyde + H+ + NADPH  (cytosol)
   Genes: WP_028856117.1

5. Glycerate kinase, EC 2.7.1.31
   ATP + (R)-Glycerate => D-Glycerate 2-phosphate + ADP + H+  (cytosol)
   Genes: WP_028855112.1

6. Phosphoserine phosphatase (L-serine), EC 3.1.3.3
   H2O + O-Phospho-L-serine => Phosphate + L-Serine  (cytosol)
   Genes: WP_028857408.1

7. L-serine deaminase, EC 4.3.1.19
   L-Serine => Ammonium + Pyruvate  (cytosol)
   Genes: WP_028855053.1 or WP_028855965.1 or WP_028857546.1

8. L-threonine dehydrogenase, EC 1.1.1.103
   NAD+ + L-Threonine => L-2-Amino-3-oxobutanoate + H+ + NADH  (cytosol)

Subsystem: Glycine and Serine Metabolism